EMBL GEMs Colwellia piezophila ATCC BAA 637: Lysine metabolism
Organism: Colwellia piezophila ATCC BAA 637
6 reactions and 5 genes.
The model file names no subsystems; reactions are grouped by the subsystem or pathway that their identifiers have in BiGG, VMH, KEGG or MetaCyc, so a group may be only a fragment of its pathway.

1. Lysine oxygenase, EC 1.13.12.2
   L-Lysine + O2 → CO2 + H+ + H2O + 5-Aminopentanamide  (cytosol)

2. APENTAMAH, EC 3.5.1.30
   H2O + 5-Aminopentanamide → 5-Aminopentanoate + Ammonia  (cytosol)

3. 5-aminopentanoate:2-oxoglutarate aminotransferase, EC 2.6.1.48
   2-Oxoglutarate + 5-Aminopentanoate ⇌ L-Glutamate + 5-Oxopentanoate  (cytosol)
   Genes: WP_019026922.1

4. Glutarate-semialdehyde:NAD+ oxidoreductase, EC 1.2.1.20
   H2O + NAD+ + 5-Oxopentanoate → 2 H+ + NADH + Glutarate  (cytosol)
   Genes: WP_011045258.1 or WP_019026921.1

5. Glutaryl-CoA synthetase, EC 6.2.1.6
   ATP + CoA + Glutarate → ADP + Phosphate + Glutaryl-CoA  (cytosol)
   Genes: WP_019027829.1

6. Glutaryl-CoA dehydrogenase (citosol), EC 1.3.99.7
   FAD + H+ + Glutaryl-CoA → Crotonoyl-CoA + CO2 + FADH2  (cytosol)
   Genes: WP_019026638.1